Pathway: O-Antigen nucleotide sugar biosynthesis - Vigna radiata (mung bean)
KEGG pathway vra00541
Organism: Vigna radiata (mung bean) (Eukaryotes > Plants > Eudicots > Pea family)
Genes are placed on KEGG's reference pathway by orthology. The organism may not use every step.
Class: Metabolism > Glycan biosynthesis and metabolism

[UDP-L-Rha biosynthesis, UDP-Glc => UDP-L-Rha (module M01021, complete in this genome)]
1) UDP-glucose => UDP-4-dehydro-6-deoxy-D-glucose. UDP-glucose <=> UDP-4-dehydro-6-deoxy-D-glucose + H2O (R00293, EC 4.2.1.76). Catalysed by UDP-glucose 4,6-dehydratase: 106764551, 106779553, 106779673.
2) UDP-4-dehydro-6-deoxy-D-glucose <=> UDP-4-keto-rhamnose (R08704, EC 1.1.1.-, 5.1.3.-). Catalysed by 3,5-epimerase/4-reductase: 106766835.
3) UDP-4-keto-rhamnose => UDP-L-rhamnose. UDP-4-keto-rhamnose + NADPH + H+ <=> UDP-L-rhamnose + NADP+ (R08705, EC 1.1.1.-). Catalysed by 3,5-epimerase/4-reductase: 106766835.

[GDP-L-Fuc biosynthesis, GDP-Man => GDP-L-Fuc (module M01016, complete in this genome)]
1) GDP-mannose => GDP-4-dehydro-6-deoxy-D-mannose. GDP-mannose <=> GDP-4-dehydro-6-deoxy-D-mannose + H2O (R00888, EC 4.2.1.47). Catalysed by GDPmannose 4,6-dehydratase: 106776342.
2) GDP-4-dehydro-6-deoxy-D-mannose => GDP-L-fucose. GDP-L-fucose + NADP+ <=> GDP-4-dehydro-6-deoxy-D-mannose + NADPH + H+ (R05692, EC 1.1.1.271). Catalysed by GDP-L-fucose synthase: 106755484.

[CMP-KDO biosynthesis, ribulose-5P => CMP-KDO (module M00063, partly present)]
1) D-Ribulose 5-phosphate <=> D-Arabinose 5-phosphate. D-Arabinose 5-phosphate <=> D-Ribulose 5-phosphate (R01530, EC 5.3.1.13). Catalysed by arabinose-5-phosphate isomerase: 106757088.
2) D-Arabinose 5-phosphate => 3-Deoxy-D-manno-octulosonate 8-phosphate. 3-Deoxy-D-manno-octulosonate 8-phosphate + Orthophosphate <=> Phosphoenolpyruvate + D-Arabinose 5-phosphate + H2O (R03254, EC 2.5.1.55). Catalysed by 2-dehydro-3-deoxyphosphooctonate aldolase (KDO 8-P synthase): 106758571.
3) 3-Deoxy-D-manno-octulosonate 8-phosphate => 3-Deoxy-D-manno-octulosonate. Reaction R03350. No gene is listed for this step.
4) 3-Deoxy-D-manno-octulosonate => CMP-3-deoxy-D-manno-octulosonate. CTP + 3-Deoxy-D-manno-octulosonate <=> Diphosphate + CMP-3-deoxy-D-manno-octulosonate (R03351, EC 2.7.7.38). Catalysed by 3-deoxy-manno-octulosonate cytidylyltransferase (CMP-KDO synthetase): 106755319.

[Further reactions]
  UDP-glucose => UDP-glucuronate. UDP-glucose + H2O + 2 NAD+ <=> UDP-glucuronate + 2 NADH + 2 H+ (R00286, EC 1.1.1.22). Catalysed by UDPglucose 6-dehydrogenase: 106755322, 106759369, 106766798, 106766799, 106772968.
  D-Mannose 1-phosphate <=> GDP-mannose. GTP + D-Mannose 1-phosphate <=> Diphosphate + GDP-mannose (R00885, EC 2.7.7.13). Catalysed by mannose-1-phosphate guanylyltransferase: 106757974, 106758575, 106765084, 106770844.
  Ferricytochrome b5 => Ferrocytochrome b5. NADH + 2 Ferricytochrome b5 <=> NAD+ + 2 Ferrocytochrome b5 + H+ (R00100, EC 1.6.2.2). Catalysed by cytochrome-b5 reductase: 106753940, 106754674, 106766879.
  D-Glucose 1-phosphate <=> UDP-glucose. UTP + D-Glucose 1-phosphate <=> Diphosphate + UDP-glucose (R00289, EC 2.7.7.64, 2.7.7.9). Catalysed by UTP--glucose-1-phosphate uridylyltransferase: 106762305, 106765159; UDP-sugar pyrophosphorylase: 106762599; UTP---glucose-1-phosphate uridylyltransferase: 106756362.
  N-Acetyl-alpha-D-glucosamine 1-phosphate => UDP-N-acetyl-alpha-D-glucosamine. UTP + N-Acetyl-alpha-D-glucosamine 1-phosphate <=> Diphosphate + UDP-N-acetyl-alpha-D-glucosamine (R00416, EC 2.7.7.23). Catalysed by UDP-N-acetylglucosamine/UDP-N-acetylgalactosamine diphosphorylase: 106768474.

[Modules complete in this genome]
  GDP-L-Fuc biosynthesis, GDP-Man => GDP-L-Fuc (M01016)
  UDP-L-Rha biosynthesis, UDP-Glc => UDP-L-Rha (M01021)
